Organism: Arabidopsis thaliana
Source: MapMan bin assignment (PLAZA 5.0)

Genes assigned to this bin (5):
- PLP1 (Acyl transferase/acyl hydrolase/lysophospholipase superfamily protein)
- AT5G43590 (Acyl transferase/acyl hydrolase/lysophospholipase superfamily protein)
- PLP5 (PATATIN-like protein 5)
- PLP4 (PATATIN-like protein 4)
- PLA2A (phospholipase A 2A)

MapMan bin: Lipid metabolism > lipid degradation > phospholipase activities > phospholipase A2 activities > phospholipase A2 (pPLA2-II)
Identifier: 5.7.2.2.3
Parent bin: Lipid metabolism > lipid degradation > phospholipase activities > phospholipase A2 activities
